Organism: Corynebacterium camporealensis. Proteins placed by automatic annotation (unreviewed entries).

Sub-pathway: menaquinol from 1,4-dihydroxy-2-naphthoate
Step 1 of 2: 1,4-dihydroxy-2-naphthoate polyprenyltransferase (EC 2.5.1.74). Genes: menA (UL81_01425, A0A0F6QVB2)
  an all-trans-polyprenyl diphosphate + 1,4-dihydroxy-2-naphthoate + H(+) = a 2-demethylmenaquinol + CO2 + diphosphate [RHEA:26478]
Step 2 of 2: demethylmenaquinone methyltransferase (EC 2.1.1.163). Genes: ubiE (UL81_01560, A0A0F6QUK3)
  a 2-demethylmenaquinol + S-adenosyl-L-methionine = a menaquinol + S-adenosyl-L-homocysteine + H(+) [RHEA:42640]

Not placed at a step:
Member: o-succinylbenzoate synthase (EC 4.2.1.113). Genes: menC (UL81_01495, A0A0F6TA59)
  (1R,6R)-6-hydroxy-2-succinyl-cyclohexa-2,4-diene-1-carboxylate = 2-succinylbenzoate + H2O [RHEA:10196]
Member: 2-succinyl-5-enolpyruvyl-6-hydroxy-3-cyclohexene-1-carboxylic-acid synthase (EC 2.2.1.9). Genes: menD (UL81_01545, A0A0F6T9P0)
  isochorismate + 2-oxoglutarate + H(+) = 5-enolpyruvoyl-6-hydroxy-2-succinyl-cyclohex-3-ene-1-carboxylate + CO2 [RHEA:25593]
Member: 1,4-dihydroxy-2-naphthoyl-CoA synthase (EC 4.1.3.36). Genes: menB (UL81_01485, A0A0F6QUJ6)
  2-succinylbenzoyl-CoA + H(+) = 1,4-dihydroxy-2-naphthoyl-CoA + H2O [RHEA:26562]

Pathway: menaquinone biosynthesis (quinol/quinone metabolism) in Corynebacterium camporealensis.
